L-aspartate biosynthesis

Organism: Zea mays CML103
Source: MaizeGDB_E2P2_CML103 E2P2 pathway table (computationally predicted pathway/genome database)

Identifier: ASPARTATESYN-PWY
Synonyms: L-aspartate biosynthesis and degradation
Pathway class: L-aspartate Biosynthesis
Linked pathways: L-aspartate -> L-homoserine biosynthesis -> NAD de novo biosynthesis I (from aspartate) -> Amino Acid Biosynthesis -> phosphopantothenate biosynthesis I; oxaloacetate -> TCA cycle I (prokaryotic)
Evidence in the reference record: experimental

Summary (from the reference record of this pathway):
In addition to be a building block for protein synthesis, aspartate, along with glutamate, glutamine, and asparagine are used to transport nitrogen through out the plant, and they represent 70% total free amino acids in Arabidopsis. Nitrogen is first assimilated from the soil into glutamine and glutamate via glutamine synthetase and glutamate synthase, and later into aspartate and asparagine via aspartate aminotransferase and asparagine synthetase. There are six genes in Arabidopsis that encode aspartate aminotransferase, two for the cytosolic isoform (ASP2 and ASP4), two (ASP5 and AtAAT) for the chloroplast, one (ASP1) for mitochondrial, and one (ASP3) for peroxisomal. ASP2 encodes the major cytosolic isoform. It is responsible for synthesizing the bulk of aspartate in the light, which supplies the precursor for asparagine synthesis in the dark[PMID 12068109]. The chloroplast, mitochondrial and peroxisomal isoforms, along with malate dehydrogenase, are predicted to be involved in shuttling reducing powers (NADH) between subcellular compartments via the malate-aspartate shuttle[PMID 16623902].

Steps:
1. oxaloacetate + L-glutamate <=> L-aspartate + 2-oxoglutarate (EC 2.6.1.1; ASPAMINOTRANS-RXN)
   enzyme: aspartate transaminase, encoded by Zm00021ab147720, Zm00021ab153970, Zm00021ab242160, Zm00021ab261820, Zm00021ab355200

Genes (5): Zm00021ab147720, Zm00021ab153970, Zm00021ab242160, Zm00021ab261820, Zm00021ab355200
